Organism: Cenchrus purpureus
Source: MapMan bin assignment (PLAZA 5.0)

Genes assigned to this bin (42):
GWHGAORA029218, GWHGAORA065402, GWHGAORA020156, GWHGAORA016706, GWHGAORA010671, GWHGAORA031265, GWHGAORA005573, GWHGAORA060709, GWHGAORA025232, GWHGAORA004919, GWHGAORA003974, GWHGAORA057244, GWHGAORA025262, GWHGAORA007522, GWHGAORA038914, GWHGAORA056518, GWHGAORA037064, GWHGAORA032278, GWHGAORA012085, GWHGAORA037062, GWHGAORA012104, GWHGAORA045964, GWHGAORA044302, GWHGAORA004993, GWHGAORA037060,
GWHGAORA026878, GWHGAORA007645, GWHGAORA045174, GWHGAORA055236, GWHGAORA044610, GWHGAORA044090, GWHGAORA042994, GWHGAORA031264, GWHGAORA030446, GWHGAORA040507, GWHGAORA048192, GWHGAORA039832, GWHGAORA038921, GWHGAORA048183, GWHGAORA051282, GWHGAORA007646, GWHGAORA010890

MapMan bin: Phytohormone action > auxin > transport > polar auxin transport > auxin transporter (PIN)
Identifier: 11.2.4.1.1
Parent bin: Phytohormone action > auxin > transport > polar auxin transport
